Malonyl-CoA biosynthesis in Methylocucumis oryzae

Class: Lipid metabolism. Proteins placed by automatic annotation (unreviewed entries).

Sub-pathway: malonyl-CoA from acetyl-CoA
Step 1 of 1: biotin carboxylase (EC 6.3.4.14). Genes: VZ94_06685 (A0A0F3IKC6)
  N(6)-biotinyl-L-lysyl-[protein] + hydrogencarbonate + ATP = N(6)-carboxybiotinyl-L-lysyl-[protein] + ADP + phosphate + H(+) [RHEA:13501]
Step 1 of 1: acetyl-CoA carboxytransferase (EC 2.1.3.15). Genes: accD (VZ94_17720, A0A0F3IJ08), accA (VZ94_07380, A0A0F3IK01)
  N(6)-carboxybiotinyl-L-lysyl-[protein] + acetyl-CoA = N(6)-biotinyl-L-lysyl-[protein] + malonyl-CoA [RHEA:54728]
